# Zpz_sc00435.1.g00080.1.am.mk targets (part 1 of 2)

Organism: Zoysia pacifica
Source: PlantRegMap

Genes with the motif in their promoter (1059):
Zpz_sc00206.1.g00090.1.sm.mk Zpz_sc02244.1.g00070.1.sm.mkhc Zpz_sc00227.1.g00230.1.am.mkhc Zpz_sc00006.1.g00360.1.sm.mk Zpz_sc02403.1.g00040.1.es.mkhc Zpz_sc00565.1.g00390.1.sm.mkhc Zpz_sc02446.1.g00030.1.sm.mk Zpz_sc00448.1.g00090.1.sm.mkhc Zpz_sc00026.1.g00190.1.sm.mk Zpz_sc01893.1.g00180.1.am.mk Zpz_sc00157.1.g00440.1.am.mk Zpz_sc00294.1.g00240.1.am.mk Zpz_sc01133.1.g00020.1.sm.mkhc Zpz_sc00032.1.g00230.1.am.mk Zpz_sc01280.1.g00060.1.sm.mk Zpz_sc01789.1.g00140.1.am.mk Zpz_sc05457.1.g00010.1.sm.mkhc Zpz_sc04936.1.g00010.1.am.mkhc Zpz_sc00334.1.g00340.1.am.mk Zpz_sc01169.1.g00010.1.sm.mk Zpz_sc01663.1.g00180.1.sm.mk Zpz_sc01744.1.g00070.1.am.mk Zpz_sc00399.1.g00290.1.am.mk Zpz_sc00058.1.g00880.1.am.mk Zpz_sc05543.1.g00040.1.am.mk
Zpz_sc01677.1.g00110.1.sm.mkhc Zpz_sc01812.1.g00050.1.am.mk Zpz_sc02421.1.g00140.1.sm.mkhc Zpz_sc01048.1.g00150.1.sm.mkhc Zpz_sc00278.1.g00230.1.am.mk Zpz_sc00553.1.g00030.1.sm.mk Zpz_sc03055.1.g00080.1.sm.mkhc Zpz_sc04571.1.g00020.1.am.mk Zpz_sc01907.1.g00120.1.sm.mkhc Zpz_sc02241.1.g00010.1.sm.mkhc Zpz_sc02612.1.g00050.1.sm.mkhc Zpz_sc00676.1.g00180.1.am.mk Zpz_sc00122.1.g00060.1.am.mk Zpz_sc00853.1.g00070.1.am.mk Zpz_sc02376.1.g00010.1.am.mk Zpz_sc01443.1.g00120.1.sm.mk Zpz_sc00930.1.g00130.1.am.mk Zpz_sc03277.1.g00060.1.sm.mkhc Zpz_sc00389.1.g00120.1.am.mkhc Zpz_sc02436.1.g00060.1.am.mk Zpz_sc00003.1.g01760.1.am.mk Zpz_sc00110.1.g00180.1.sm.mk Zpz_sc02980.1.g00050.1.sm.mkhc Zpz_sc00444.1.g00210.1.am.mk Zpz_sc01555.1.g00140.1.sm.mkhc
Zpz_sc04812.1.g00020.1.am.mkhc Zpz_sc01369.1.g00170.1.sm.mkhc Zpz_sc00894.1.g00140.1.am.mkhc Zpz_sc00015.1.g00540.1.sm.mk Zpz_sc00291.1.g00280.1.sm.mk Zpz_sc02346.1.g00090.1.sm.mkhc Zpz_sc00741.1.g00030.1.sm.mkhc Zpz_sc05297.1.g00020.1.am.mk Zpz_sc02505.1.g00100.1.am.mk Zpz_sc00345.1.g00190.1.am.mk Zpz_sc03325.1.g00010.1.am.mk Zpz_sc00410.1.g00140.1.sm.mkhc Zpz_sc00255.1.g00100.1.am.mk Zpz_sc01301.1.g00070.1.sm.mk Zpz_sc02301.1.g00040.1.sm.mkhc Zpz_sc00887.1.g00200.1.sm.mkhc Zpz_sc02549.1.g00020.1.sm.mkhc Zpz_sc01056.1.g00110.1.sm.mkhc Zpz_sc02539.1.g00090.1.am.mk Zpz_sc04671.1.g00040.1.sm.mkhc Zpz_sc02783.1.g00010.1.sm.mkhc Zpz_sc00752.1.g00100.1.am.mk Zpz_sc00350.1.g00280.1.sm.mkhc Zpz_sc00160.1.g00470.1.sm.mkhc Zpz_sc00126.1.g00250.1.sm.mk
Zpz_sc00197.1.g00010.1.am.mk Zpz_sc00056.1.g00250.1.am.mk Zpz_sc02047.1.g00010.1.am.mk Zpz_sc03970.1.g00040.1.am.mk Zpz_sc00275.1.g00490.1.am.mkhc Zpz_sc01717.1.g00070.1.sm.mkhc Zpz_sc01330.1.g00070.1.am.mk Zpz_sc00057.1.g00370.1.sm.mkhc Zpz_sc01080.1.g00020.1.sm.mk Zpz_sc01175.1.g00020.1.sm.mk Zpz_sc01672.1.g00030.1.sm.mk Zpz_sc03438.1.g00030.1.am.mk Zpz_sc01161.1.g00110.1.sm.mkhc Zpz_sc01600.1.g00020.1.am.mkhc Zpz_sc00359.1.g00200.1.sm.mk Zpz_sc02434.1.g00080.1.sm.mk Zpz_sc00546.1.g00130.1.am.mk Zpz_sc01128.1.g00280.1.am.mkhc Zpz_sc02362.1.g00050.1.sm.mkhc Zpz_sc01467.1.g00020.1.sm.mk Zpz_sc02095.1.g00090.1.am.mk Zpz_sc00908.1.g00120.1.am.mk Zpz_sc05969.1.g00020.1.sm.mk Zpz_sc04772.1.g00020.1.am.mkhc Zpz_sc04534.1.g00030.1.am.mk
Zpz_sc01160.1.g00080.1.am.mk Zpz_sc01605.1.g00030.1.sm.mk Zpz_sc02190.1.g00030.1.am.mk Zpz_sc00346.1.g00010.1.sm.mk Zpz_sc04112.1.g00020.1.sm.mkhc Zpz_sc01923.1.g00060.1.am.mk Zpz_sc00015.1.g00880.1.am.mk Zpz_sc00464.1.g00150.1.am.mk Zpz_sc01548.1.g00150.1.am.mk Zpz_sc00405.1.g00130.1.am.mkhc Zpz_sc00526.1.g00200.1.am.mk Zpz_sc00055.1.g00030.1.es.mkhc Zpz_sc02262.1.g00020.1.sm.mkhc Zpz_sc00705.1.g00090.1.am.mk Zpz_sc01088.1.g00190.1.am.mkhc Zpz_sc02250.1.g00140.1.am.mk Zpz_sc00374.1.g00250.1.am.mk Zpz_sc00249.1.g00020.1.sm.mkhc Zpz_sc06783.1.g00020.1.sm.mk Zpz_sc00399.1.g00100.1.am.mk Zpz_sc01775.1.g00050.1.am.mk Zpz_sc06314.1.g00010.1.am.mk Zpz_sc00933.1.g00180.1.am.mk Zpz_sc02577.1.g00080.1.am.mk Zpz_sc00134.1.g00370.1.sm.mk
Zpz_sc02013.1.g00020.1.sm.mkhc Zpz_sc00278.1.g00140.1.sm.mk Zpz_sc03907.1.g00020.1.am.mk Zpz_sc03442.1.g00010.1.am.mk Zpz_sc00668.1.g00080.1.sm.mkhc Zpz_sc00197.1.g00340.1.es.mkhc Zpz_sc01372.1.g00150.1.sm.mkhc Zpz_sc00074.1.g00430.1.sm.mk Zpz_sc01720.1.g00140.1.sm.mkhc Zpz_sc00253.1.g00400.1.es.mkhc Zpz_sc01537.1.g00010.1.sm.mkhc Zpz_sc01972.1.g00090.1.am.mk Zpz_sc00141.1.g00140.1.sm.mkhc Zpz_sc00059.1.g00160.1.es.mkhc Zpz_sc03501.1.g00040.1.am.mk Zpz_sc00373.1.g00330.1.sm.mk Zpz_sc00141.1.g00130.1.sm.mk Zpz_sc03863.1.g00010.1.am.mk Zpz_sc00045.1.g00700.1.sm.mkhc Zpz_sc00660.1.g00060.1.am.mk Zpz_sc00769.1.g00220.1.sm.mkhc Zpz_sc02232.1.g00020.1.sm.mkhc Zpz_sc00797.1.g00110.1.am.mkhc Zpz_sc01644.1.g00080.1.sm.mk Zpz_sc00558.1.g00060.1.sm.mkhc
Zpz_sc01305.1.g00080.1.am.mkhc Zpz_sc00218.1.g00070.1.am.mk Zpz_sc02953.1.g00060.1.am.mk Zpz_sc00004.1.g01380.1.sm.mk Zpz_sc00034.1.g00240.1.sm.mk Zpz_sc02405.1.g00120.1.am.mk Zpz_sc02717.1.g00060.1.am.mk Zpz_sc00778.1.g00090.1.am.mk Zpz_sc01824.1.g00160.1.am.mk Zpz_sc03119.1.g00070.1.es.mkhc Zpz_sc00651.1.g00160.1.am.mk Zpz_sc01828.1.g00060.1.sm.mkhc Zpz_sc00215.1.g00010.1.am.mk Zpz_sc01093.1.g00090.1.am.mk Zpz_sc04609.1.g00020.1.am.mk Zpz_sc00235.1.g00340.1.sm.mkhc Zpz_sc03881.1.g00030.1.am.mk Zpz_sc01250.1.g00050.1.sm.mkhc Zpz_sc01625.1.g00130.1.am.mk Zpz_sc00819.1.g00050.1.am.mk Zpz_sc00363.1.g00380.1.sm.mkhc Zpz_sc01745.1.g00020.1.am.mkhc Zpz_sc00104.1.g00440.1.sm.mk Zpz_sc01011.1.g00050.1.am.mk Zpz_sc00053.1.g00190.1.am.mk
Zpz_sc01789.1.g00150.1.sm.mkhc Zpz_sc00077.1.g00650.1.sm.mkhc Zpz_sc00018.1.g00590.1.am.mk Zpz_sc02001.1.g00010.1.am.mk Zpz_sc00282.1.g00060.1.sm.mkhc Zpz_sc00149.1.g00610.1.sm.mk Zpz_sc02953.1.g00070.1.am.mk Zpz_sc03347.1.g00040.1.am.mk Zpz_sc01095.1.g00170.1.sm.mk Zpz_sc00286.1.g00180.1.sm.mkhc Zpz_sc00183.1.g00290.1.sm.mkhc Zpz_sc01602.1.g00030.1.sm.mkhc Zpz_sc01201.1.g00040.1.am.mk Zpz_sc00532.1.g00260.1.sm.mk Zpz_sc02013.1.g00040.1.sm.mk Zpz_sc00459.1.g00360.1.sm.mkhc Zpz_sc02843.1.g00050.1.am.mk Zpz_sc02069.1.g00060.1.es.mkhc Zpz_sc00284.1.g00040.1.am.mk Zpz_sc04195.1.g00020.1.am.mk Zpz_sc00959.1.g00040.1.am.mk Zpz_sc01686.1.g00040.1.am.mk Zpz_sc01301.1.g00050.1.sm.mk Zpz_sc02016.1.g00020.1.sm.mkhc Zpz_sc00249.1.g00090.1.am.mk
Zpz_sc05410.1.g00020.1.am.mk Zpz_sc03574.1.g00030.1.am.mk Zpz_sc00210.1.g00430.1.am.mk Zpz_sc04043.1.g00050.1.am.mkhc Zpz_sc03202.1.g00080.1.sm.mk Zpz_sc00557.1.g00020.1.am.mk Zpz_sc00095.1.g00030.1.sm.mkhc Zpz_sc01843.1.g00050.1.sm.mkhc Zpz_sc01808.1.g00160.1.sm.mkhc Zpz_sc00157.1.g00400.1.sm.mkhc Zpz_sc00099.1.g00240.1.am.mk Zpz_sc02503.1.g00040.1.sm.mk Zpz_sc01818.1.g00140.1.am.mk Zpz_sc00344.1.g00180.1.am.mk Zpz_sc03476.1.g00020.1.am.mk Zpz_sc02473.1.g00070.1.am.mkhc Zpz_sc00957.1.g00300.1.am.mk Zpz_sc02258.1.g00130.1.es.mkhc Zpz_sc00167.1.g00360.1.am.mk Zpz_sc00607.1.g00270.1.am.mkhc Zpz_sc03306.1.g00020.1.sm.mk Zpz_sc01110.1.g00020.1.am.mk Zpz_sc00907.1.g00100.1.sm.mk Zpz_sc04396.1.g00020.1.am.mk Zpz_sc02528.1.g00020.1.sm.mkhc
Zpz_sc00002.1.g00800.1.am.mk Zpz_sc01337.1.g00040.1.am.mk Zpz_sc05340.1.g00020.1.sm.mkhc Zpz_sc00719.1.g00190.1.sm.mk Zpz_sc00146.1.g00020.1.am.mk Zpz_sc03329.1.g00010.1.am.mk Zpz_sc01257.1.g00150.1.am.mk Zpz_sc00284.1.g00330.1.sm.mk Zpz_sc01166.1.g00090.1.sm.mk Zpz_sc02197.1.g00120.1.am.mk Zpz_sc02966.1.g00020.1.am.mk Zpz_sc00928.1.g00240.1.am.mk Zpz_sc01467.1.g00070.1.am.mk Zpz_sc03935.1.g00030.1.sm.mk Zpz_sc02156.1.g00020.1.am.mkhc Zpz_sc00273.1.g00010.1.am.mk Zpz_sc00434.1.g00030.1.sm.mkhc Zpz_sc01410.1.g00080.1.am.mk Zpz_sc00179.1.g00230.1.am.mk Zpz_sc00140.1.g00270.1.sm.mk Zpz_sc02410.1.g00150.1.sm.mkhc Zpz_sc00249.1.g00030.1.am.mk Zpz_sc00649.1.g00110.1.sm.mk Zpz_sc05660.1.g00020.1.am.mk Zpz_sc02346.1.g00070.1.am.mk
Zpz_sc02497.1.g00050.1.sm.mk Zpz_sc00084.1.g00680.1.am.mk Zpz_sc01634.1.g00040.1.sm.mkhc Zpz_sc00283.1.g00210.1.sm.mkhc Zpz_sc05639.1.g00010.1.am.mk Zpz_sc00541.1.g00060.1.sm.mk Zpz_sc01532.1.g00050.1.sm.mkhc Zpz_sc01602.1.g00020.1.sm.mkhc Zpz_sc01146.1.g00130.1.sm.mkhc Zpz_sc03513.1.g00020.1.es.mkhc Zpz_sc00003.1.g00870.1.es.mkhc Zpz_sc00273.1.g00220.1.am.mk Zpz_sc01864.1.g00090.1.am.mkhc Zpz_sc00011.1.g00220.1.am.mk Zpz_sc00097.1.g00720.1.am.mkhc Zpz_sc00075.1.g00220.1.sm.mkhc Zpz_sc00911.1.g00120.1.am.mkhc Zpz_sc00355.1.g00100.1.am.mkhc Zpz_sc00016.1.g00970.1.sm.mk Zpz_sc00281.1.g00480.1.sm.mkhc Zpz_sc00237.1.g00130.1.sm.mkhc Zpz_sc01007.1.g00020.1.am.mk Zpz_sc01501.1.g00010.1.am.mkhc Zpz_sc01132.1.g00100.1.am.mk Zpz_sc02223.1.g00080.1.am.mk
Zpz_sc00996.1.g00120.1.sm.mk Zpz_sc03546.1.g00040.1.am.mk Zpz_sc00628.1.g00090.1.sm.mk Zpz_sc03789.1.g00020.1.sm.mk Zpz_sc00098.1.g00160.1.sm.mk Zpz_sc00218.1.g00240.1.am.mk Zpz_sc00025.1.g00310.1.sm.mkhc Zpz_sc03870.1.g00020.1.am.mk Zpz_sc01420.1.g00030.1.am.mk Zpz_sc02127.1.g00070.1.sm.mkhc Zpz_sc02405.1.g00110.1.sm.mkhc Zpz_sc00663.1.g00300.1.sm.mk Zpz_sc02065.1.g00040.1.am.mk Zpz_sc00281.1.g00470.1.am.mk Zpz_sc00943.1.g00020.1.sm.mk Zpz_sc00892.1.g00090.1.sm.mkhc Zpz_sc01245.1.g00100.1.am.mk Zpz_sc00352.1.g00100.1.sm.mkhc Zpz_sc02793.1.g00030.1.am.mk Zpz_sc00371.1.g00380.1.am.mk Zpz_sc03046.1.g00020.1.am.mk Zpz_sc05874.1.g00010.1.sm.mk Zpz_sc01416.1.g00070.1.sm.mkhc Zpz_sc02577.1.g00040.1.sm.mkhc Zpz_sc00554.1.g00230.1.am.mk
Zpz_sc02257.1.g00050.1.sm.mk Zpz_sc00880.1.g00150.1.am.mk Zpz_sc00532.1.g00090.1.sm.mkhc Zpz_sc00314.1.g00270.1.sm.mkhc Zpz_sc02084.1.g00130.1.am.mk Zpz_sc00004.1.g00420.1.sm.mk Zpz_sc00727.1.g00090.1.am.mk Zpz_sc00329.1.g00210.1.sm.mk Zpz_sc07111.1.g00010.1.sm.mk Zpz_sc00045.1.g00290.1.sm.mkhc Zpz_sc03000.1.g00050.1.sm.mk Zpz_sc02072.1.g00080.1.sm.mkhc Zpz_sc00807.1.g00150.1.sm.mkhc Zpz_sc02013.1.g00060.1.am.mk Zpz_sc00029.1.g00980.1.sm.mkhc Zpz_sc00174.1.g00400.1.sm.mkhc Zpz_sc03407.1.g00030.1.am.mk Zpz_sc00029.1.g00470.1.am.mk Zpz_sc00791.1.g00130.1.sm.mk Zpz_sc01399.1.g00010.1.am.mk Zpz_sc00459.1.g00100.1.sm.mkhc Zpz_sc02190.1.g00020.1.am.mk Zpz_sc00882.1.g00030.1.am.mk Zpz_sc02366.1.g00050.1.sm.mk Zpz_sc00070.1.g00060.1.am.mk
Zpz_sc01141.1.g00160.1.am.mk Zpz_sc00561.1.g00180.1.sm.mkhc Zpz_sc04571.1.g00010.1.am.mk Zpz_sc01162.1.g00030.1.am.mk Zpz_sc01777.1.g00020.1.am.mk Zpz_sc01581.1.g00130.1.am.mk Zpz_sc00033.1.g00930.1.sm.mkhc Zpz_sc02748.1.g00050.1.am.mk Zpz_sc00122.1.g00190.1.am.mk Zpz_sc01112.1.g00030.1.am.mk Zpz_sc02461.1.g00040.1.sm.mkhc Zpz_sc01479.1.g00170.1.am.mkhc Zpz_sc00001.1.g01580.1.am.mk Zpz_sc00484.1.g00150.1.es.mkhc Zpz_sc00253.1.g00340.1.sm.mkhc Zpz_sc02035.1.g00100.1.am.mk Zpz_sc05671.1.g00010.1.am.mkhc Zpz_sc02227.1.g00120.1.am.mk Zpz_sc02160.1.g00070.1.am.mkhc Zpz_sc02602.1.g00020.1.am.mk Zpz_sc00161.1.g00380.1.am.mk Zpz_sc00018.1.g00090.1.am.mk Zpz_sc02513.1.g00010.1.am.mk Zpz_sc01098.1.g00090.1.sm.mkhc Zpz_sc00711.1.g00070.1.am.mk
Zpz_sc00326.1.g00110.1.sm.mk Zpz_sc00296.1.g00130.1.sm.mkhc Zpz_sc02709.1.g00070.1.sm.mkhc Zpz_sc02512.1.g00060.1.sm.mkhc Zpz_sc00127.1.g00390.1.sm.mkhc Zpz_sc00690.1.g00120.1.sm.mkhc Zpz_sc00956.1.g00100.1.sm.mkhc Zpz_sc00355.1.g00240.1.am.mk Zpz_sc00437.1.g00200.1.sm.mk Zpz_sc00725.1.g00160.1.sm.mk Zpz_sc01012.1.g00020.1.am.mk Zpz_sc00918.1.g00160.1.am.mk Zpz_sc00464.1.g00160.1.am.mkhc Zpz_sc04655.1.g00010.1.sm.mk Zpz_sc00603.1.g00020.1.sm.mk Zpz_sc01226.1.g00120.1.am.mk Zpz_sc00553.1.g00020.1.sm.mkhc Zpz_sc01278.1.g00070.1.am.mk Zpz_sc00012.1.g00630.1.am.mk Zpz_sc00957.1.g00310.1.am.mk Zpz_sc02443.1.g00140.1.sm.mk Zpz_sc00731.1.g00010.1.am.mk Zpz_sc00861.1.g00200.1.am.mk Zpz_sc00090.1.g00320.1.am.mk Zpz_sc00509.1.g00250.1.sm.mkhc
Zpz_sc03561.1.g00110.1.am.mk Zpz_sc01456.1.g00100.1.am.mkhc Zpz_sc03124.1.g00020.1.am.mk Zpz_sc00703.1.g00070.1.sm.mkhc Zpz_sc00745.1.g00060.1.sm.mkhc Zpz_sc01084.1.g00070.1.am.mk Zpz_sc00869.1.g00010.1.am.mk Zpz_sc02446.1.g00180.1.am.mk Zpz_sc04948.1.g00010.1.am.mk Zpz_sc00002.1.g01620.1.am.mkhc Zpz_sc03491.1.g00050.1.am.mkhc Zpz_sc01202.1.g00070.1.am.mk Zpz_sc04043.1.g00060.1.am.mk Zpz_sc00587.1.g00150.1.am.mkhc Zpz_sc00098.1.g00140.1.sm.mk Zpz_sc03884.1.g00030.1.sm.mkhc Zpz_sc01456.1.g00140.1.am.mk Zpz_sc00837.1.g00100.1.am.mk Zpz_sc03072.1.g00020.1.sm.mkhc Zpz_sc02001.1.g00030.1.am.mkhc Zpz_sc04339.1.g00040.1.sm.mk Zpz_sc02011.1.g00030.1.sm.mk Zpz_sc00101.1.g00200.1.am.mk Zpz_sc00269.1.g00020.1.am.mkhc Zpz_sc01412.1.g00060.1.sm.mkhc
Zpz_sc00238.1.g00230.1.am.mk Zpz_sc00051.1.g00090.1.sm.mk Zpz_sc00300.1.g00200.1.am.mk Zpz_sc00556.1.g00080.1.sm.mkhc Zpz_sc00165.1.g00290.1.am.mk Zpz_sc05549.1.g00010.1.sm.mk Zpz_sc00408.1.g00020.1.am.mk Zpz_sc00050.1.g00170.1.sm.mk Zpz_sc00087.1.g00010.1.am.mk Zpz_sc03557.1.g00070.1.am.mk Zpz_sc02195.1.g00020.1.am.mk Zpz_sc01654.1.g00040.1.am.mk Zpz_sc01564.1.g00010.1.am.mk Zpz_sc01243.1.g00100.1.sm.mk Zpz_sc02055.1.g00010.1.am.mk Zpz_sc06857.1.g00010.1.am.mk Zpz_sc00615.1.g00130.1.am.mk Zpz_sc00097.1.g00450.1.sm.mkhc Zpz_sc00955.1.g00170.1.sm.mk Zpz_sc01193.1.g00030.1.am.mk Zpz_sc00400.1.g00020.1.sm.mk Zpz_sc04365.1.g00020.1.sm.mk Zpz_sc00281.1.g00530.1.am.mk Zpz_sc00081.1.g00200.1.am.mk Zpz_sc00350.1.g00360.1.sm.mkhc
Zpz_sc03323.1.g00030.1.sm.mk Zpz_sc00804.1.g00060.1.am.mk Zpz_sc01697.1.g00060.1.sm.mk Zpz_sc00827.1.g00010.1.am.mk Zpz_sc00013.1.g00570.1.am.mk Zpz_sc00725.1.g00260.1.am.mk Zpz_sc00517.1.g00250.1.sm.mk Zpz_sc02908.1.g00050.1.am.mk Zpz_sc03580.1.g00040.1.sm.mk Zpz_sc00479.1.g00160.1.am.mk Zpz_sc02482.1.g00020.1.es.mkhc Zpz_sc00198.1.g00100.1.sm.mk Zpz_sc02022.1.g00050.1.am.mkhc Zpz_sc01408.1.g00120.1.sm.mk Zpz_sc04156.1.g00050.1.am.mk Zpz_sc01409.1.g00130.1.am.mk Zpz_sc01273.1.g00030.1.sm.mkhc Zpz_sc03124.1.g00050.1.sm.mkhc Zpz_sc00278.1.g00240.1.sm.mkhc Zpz_sc04752.1.g00020.1.am.mkhc Zpz_sc01438.1.g00050.1.sm.mk Zpz_sc00128.1.g00050.1.am.mk Zpz_sc00290.1.g00240.1.sm.mkhc Zpz_sc02357.1.g00050.1.am.mk Zpz_sc00938.1.g00150.1.sm.mkhc
Zpz_sc02678.1.g00050.1.sm.mk Zpz_sc00144.1.g00060.1.am.mk Zpz_sc02475.1.g00080.1.am.mk Zpz_sc00723.1.g00020.1.am.mk Zpz_sc00106.1.g00250.1.sm.mk Zpz_sc05026.1.g00050.1.sm.mk Zpz_sc02016.1.g00180.1.sm.mkhc Zpz_sc00158.1.g00450.1.am.mk Zpz_sc01008.1.g00210.1.sm.mk Zpz_sc00692.1.g00110.1.sm.mkhc Zpz_sc00725.1.g00130.1.sm.mk Zpz_sc02784.1.g00060.1.am.mk Zpz_sc03332.1.g00060.1.sm.mkhc Zpz_sc00036.1.g00530.1.sm.mk Zpz_sc02430.1.g00080.1.am.mk Zpz_sc01819.1.g00120.1.sm.mk Zpz_sc00358.1.g00240.1.am.mk Zpz_sc00579.1.g00030.1.am.mk Zpz_sc00968.1.g00030.1.sm.mk Zpz_sc03823.1.g00060.1.sm.mk Zpz_sc09862.1.g00010.1.am.mk Zpz_sc00001.1.g01490.1.sm.mkhc Zpz_sc02474.1.g00070.1.sm.mkhc Zpz_sc00695.1.g00270.1.am.mkhc Zpz_sc00186.1.g00080.1.es.mkhc
Zpz_sc00569.1.g00400.1.am.mkhc Zpz_sc00283.1.g00220.1.sm.mkhc Zpz_sc02155.1.g00040.1.sm.mkhc Zpz_sc00506.1.g00160.1.sm.mkhc Zpz_sc00648.1.g00150.1.am.mk Zpz_sc00094.1.g00110.1.am.mk Zpz_sc00227.1.g00240.1.sm.mkhc Zpz_sc00524.1.g00090.1.sm.mkhc Zpz_sc00965.1.g00020.1.sm.mkhc Zpz_sc00175.1.g00290.1.sm.mk Zpz_sc00104.1.g00490.1.am.mk Zpz_sc00778.1.g00030.1.am.mk Zpz_sc01662.1.g00070.1.sm.mk Zpz_sc00555.1.g00220.1.sm.mkhc Zpz_sc00564.1.g00300.1.sm.mkhc Zpz_sc01427.1.g00090.1.sm.mkhc Zpz_sc00920.1.g00060.1.sm.mk Zpz_sc02869.1.g00030.1.am.mkhc Zpz_sc03526.1.g00090.1.am.mk Zpz_sc00238.1.g00020.1.sm.mk Zpz_sc01955.1.g00050.1.sm.mk Zpz_sc01932.1.g00060.1.sm.mk Zpz_sc00258.1.g00490.1.sm.mk Zpz_sc00062.1.g00610.1.am.mk Zpz_sc00024.1.g00190.1.sm.mkhc
Zpz_sc00310.1.g00360.1.sm.mkhc Zpz_sc00117.1.g00530.1.sm.mk Zpz_sc03094.1.g00010.1.am.mk Zpz_sc03805.1.g00020.1.am.mk Zpz_sc00345.1.g00030.1.am.mk Zpz_sc00553.1.g00110.1.am.mk Zpz_sc02427.1.g00050.1.sm.mk Zpz_sc01937.1.g00120.1.am.mk Zpz_sc00803.1.g00170.1.am.mk Zpz_sc01963.1.g00030.1.sm.mk Zpz_sc01398.1.g00100.1.am.mk Zpz_sc00462.1.g00090.1.am.mk Zpz_sc00333.1.g00060.1.am.mk Zpz_sc00532.1.g00270.1.sm.mk Zpz_sc01154.1.g00140.1.am.mk Zpz_sc00126.1.g00240.1.sm.mkhc Zpz_sc00851.1.g00200.1.am.mk Zpz_sc01879.1.g00110.1.am.mk Zpz_sc01003.1.g00290.1.sm.mkhc Zpz_sc01153.1.g00050.1.sm.mk Zpz_sc03970.1.g00030.1.sm.mk Zpz_sc02392.1.g00050.1.am.mk Zpz_sc00237.1.g00620.1.am.mk Zpz_sc00688.1.g00140.1.am.mk Zpz_sc03063.1.g00030.1.am.mk
Zpz_sc00306.1.g00140.1.am.mk Zpz_sc07650.1.g00010.1.am.mk Zpz_sc03865.1.g00080.1.sm.mkhc Zpz_sc00090.1.g00180.1.am.mk Zpz_sc04250.1.g00030.1.sm.mk Zpz_sc02786.1.g00050.1.am.mk Zpz_sc09685.1.g00010.1.sm.mk Zpz_sc01724.1.g00010.1.sm.mkhc Zpz_sc03438.1.g00010.1.am.mk Zpz_sc03941.1.g00050.1.am.mk Zpz_sc02577.1.g00050.1.am.mk Zpz_sc01984.1.g00040.1.am.mk Zpz_sc05948.1.g00010.1.am.mk Zpz_sc02325.1.g00120.1.am.mk Zpz_sc01290.1.g00020.1.sm.mkhc Zpz_sc04464.1.g00040.1.sm.mkhc Zpz_sc03437.1.g00050.1.am.mk Zpz_sc03438.1.g00020.1.sm.mk Zpz_sc00839.1.g00050.1.am.mkhc Zpz_sc01230.1.g00120.1.am.mk Zpz_sc00059.1.g00090.1.am.mk Zpz_sc00778.1.g00180.1.am.mk Zpz_sc00344.1.g00390.1.am.mk Zpz_sc00684.1.g00120.1.am.mk Zpz_sc00164.1.g00330.1.sm.mk
